Pathway: Propanoate metabolism - Marinobacter shengliensis
KEGG pathway mshe00640
Organism: Marinobacter shengliensis (Prokaryotes > Bacteria > other Gammaproteobacteria > Marinobacter)
The steps and any description are KEGG's general ones. This genome's genes are matched to them by orthology.
Class: Metabolism > Carbohydrate metabolism

Methylcitrate cycle (module M00982, complete in this genome):
(1) Oxaloacetate + Propanoyl-CoA <=> 2-Methylcitrate. 2-Methylcitrate + CoA <=> Propanoyl-CoA + Oxaloacetate + H2O (R00931, EC 2.3.3.5). Catalysed by 2-methylcitrate synthase: MAALD49_18070.
(2) 2-Methylcitrate => 2-Methyl-trans-aconitate. 2-Methylcitrate <=> 2-Methyl-trans-aconitate + H2O (R11263, EC 4.2.1.117). Catalysed by 2-methylcitrate dehydratase (2-methyl-trans-aconitate forming): MAALD49_18080.
(3) 2-Methyl-trans-aconitate <=> (Z)-But-2-ene-1,2,3-tricarboxylate (R11264, EC 5.3.3.-). Catalysed by 2-methylaconitate isomerase: MAALD49_18090.
(4) (Z)-But-2-ene-1,2,3-tricarboxylate <=> (2S,3R)-3-Hydroxybutane-1,2,3-tricarboxylate. (2S,3R)-3-Hydroxybutane-1,2,3-tricarboxylate <=> (Z)-But-2-ene-1,2,3-tricarboxylate + H2O (R04425, EC 4.2.1.99). Catalysed by aconitate hydratase 2 / 2-methylisocitrate dehydratase: acnB (MAALD49_15660); aconitate hydratase A / 2-methylisocitrate dehydratase: acnA (MAALD49_36570).
(5) (2S,3R)-3-Hydroxybutane-1,2,3-tricarboxylate <=> Succinate. (2S,3R)-3-Hydroxybutane-1,2,3-tricarboxylate <=> Pyruvate + Succinate (R00409, EC 4.1.3.30). Catalysed by isocitrate/methylisocitrate lyase: MAALD49_34410; methylisocitrate lyase: prpB (MAALD49_18060).
(6) Succinate => Fumarate. Quinone + Succinate <=> Hydroquinone + Fumarate (R02164, EC 1.3.5.1). Catalysed by succinate dehydrogenase flavoprotein subunit: sdhA (MAALD49_21850); succinate dehydrogenase iron-sulfur subunit: sdhB (MAALD49_21840), sdhB (MAALD49_31000); succinate dehydrogenase cytochrome b subunit: sdhC (MAALD49_21870); succinate dehydrogenase membrane anchor subunit: sdhD (MAALD49_21860).
(7) Fumarate => (S)-Malate. (S)-Malate <=> Fumarate + H2O (R01082, EC 4.2.1.2). Catalysed by fumarate hydratase, class I: MAALD49_13880; fumarate hydratase, class II: fumC (MAALD49_33470).
(8) (S)-Malate => Oxaloacetate. (S)-Malate + Quinone <=> Oxaloacetate + Hydroquinone (R00361, EC 1.1.5.4). Catalysed by malate dehydrogenase (quinone): mqo (MAALD49_20870), mqo (MAALD49_33370).

Further reactions:
  Propenoyl-CoA <=> 3-Hydroxypropionyl-CoA. 3-Hydroxypropionyl-CoA <=> Propenoyl-CoA + H2O (R03045, EC 4.2.1.17). Catalysed by 3-hydroxyacyl-CoA dehydrogenase / enoyl-CoA hydratase / 3-hydroxybutyryl-CoA epimerase: MAALD49_24430; 3-hydroxyacyl-CoA dehydrogenase / enoyl-CoA hydratase / 3-hydroxybutyryl-CoA epimerase / enoyl-CoA isomerase: fadB (MAALD49_21920).
  3-Oxopropanoate => Acetyl-CoA. 3-Oxopropanoate + CoA + NAD+ <=> Acetyl-CoA + CO2 + NADH + H+ (R00705, EC 1.2.1.18, 1.2.1.27). Catalysed by malonate-semialdehyde dehydrogenase (acetylating) / methylmalonate-semialdehyde dehydrogenase: MAALD49_12020.
  3-Oxopropanoate => Acetyl-CoA. 3-Oxopropanoate + CoA + NADP+ <=> Acetyl-CoA + CO2 + NADPH + H+ (R00706, EC 1.2.1.18). Catalysed by malonate-semialdehyde dehydrogenase (acetylating) / methylmalonate-semialdehyde dehydrogenase: MAALD49_12020.
  Propanoyl-CoA <=> Propionyladenylate. Propionyladenylate + CoA <=> AMP + Propanoyl-CoA (R00926, EC 6.2.1.1, 6.2.1.17). Catalysed by acetyl-CoA synthetase: acsA (MAALD49_10910), MAALD49_12140; propionyl-CoA synthetase: MAALD49_17550.
  Propionyladenylate <=> Propanoate. ATP + Propanoate <=> Diphosphate + Propionyladenylate (R01354, EC 6.2.1.1, 6.2.1.17). Catalysed by acetyl-CoA synthetase: acsA, MAALD49_12140; propionyl-CoA synthetase: MAALD49_17550.
  Propanoyl phosphate <=> Propanoyl-CoA. Propanoyl-CoA + Orthophosphate <=> Propanoyl phosphate + CoA (R00921, EC 2.3.1.8). Catalysed by phosphate acetyltransferase: pta (MAALD49_22040).
  Thiamin diphosphate + 2-Oxobutanoate => 2-(alpha-Hydroxypropyl)thiamine diphosphate. 2-Oxobutanoate + Thiamin diphosphate <=> 2-(alpha-Hydroxypropyl)thiamine diphosphate + CO2 (R10996, EC 1.2.4.4). Catalysed by 2-oxoisovalerate dehydrogenase E1 component subunit alpha: MAALD49_11340; 2-oxoisovalerate dehydrogenase E1 component subunit beta: MAALD49_11350.
  2-(alpha-Hydroxypropyl)thiamine diphosphate + Enzyme N6-(lipoyl)lysine <=> Enzyme N6-(S-propyldihydrolipoyl)lysine + Thiamin diphosphate (R10997, EC 1.2.4.4). Catalysed by 2-oxoisovalerate dehydrogenase E1 component subunit alpha: MAALD49_11340; 2-oxoisovalerate dehydrogenase E1 component subunit beta: MAALD49_11350.
  Enzyme N6-(S-propyldihydrolipoyl)lysine => Enzyme N6-(dihydrolipoyl)lysine + Propanoyl-CoA. Propanoyl-CoA + Enzyme N6-(dihydrolipoyl)lysine <=> CoA + Enzyme N6-(S-propyldihydrolipoyl)lysine (R10998, EC 2.3.1.168). Catalysed by 2-oxoisovalerate dehydrogenase E2 component (dihydrolipoyl transacylase): MAALD49_11360.
  Enzyme N6-(dihydrolipoyl)lysine => Enzyme N6-(lipoyl)lysine. Enzyme N6-(dihydrolipoyl)lysine + NAD+ <=> Enzyme N6-(lipoyl)lysine + NADH + H+ (R07618, EC 1.8.1.4). Catalysed by dihydrolipoyl dehydrogenase: lpdG (MAALD49_21810), MAALD49_34650.
  Propanoate <=> Propanoyl phosphate. ATP + Propanoate <=> ADP + Propanoyl phosphate (R01353, EC 2.7.2.1). Catalysed by acetate kinase: ackA1 (MAALD49_22030).
  Propenoyl-CoA => Propanoyl-CoA. Propanoyl-CoA + NADP+ <=> Propenoyl-CoA + NADPH + H+ (R00919, EC 1.3.1.-). Catalysed by acrylyl-CoA reductase (NADPH): MAALD49_33570.
  beta-Alanine <=> 3-Oxopropanoate. beta-Alanine + 2-Oxoglutarate <=> 3-Oxopropanoate + L-Glutamate (R00908, EC 2.6.1.19). Catalysed by 4-aminobutyrate aminotransferase: gabT (MAALD49_10980); 4-aminobutyrate aminotransferase / (S)-3-amino-2-methylpropionate transaminase / 5-aminovalerate transaminase: gabT (MAALD49_00080).
  Acetyl-CoA => Malonyl-CoA. ATP + Acetyl-CoA + HCO3- <=> ADP + Orthophosphate + Malonyl-CoA (R00742, EC 6.4.1.2). Catalysed by acetyl-CoA carboxylase, biotin carboxylase subunit: accC (MAALD49_34210); acetyl-CoA carboxylase carboxyl transferase subunit alpha: accA (MAALD49_24070); acetyl-CoA carboxylase carboxyl transferase subunit beta: accD (MAALD49_19070); acetyl-CoA carboxylase biotin carboxyl carrier protein: accB (MAALD49_34200).
  Malonyl-CoA => Acetyl-CoA. Malonyl-CoA <=> Acetyl-CoA + CO2 (R00233, EC 4.1.1.9). Catalysed by malonyl-CoA decarboxylase: MAALD49_04010.
  (S)-Methylmalonate semialdehyde => Propanoyl-CoA. (S)-Methylmalonate semialdehyde + CoA + NAD+ <=> Propanoyl-CoA + CO2 + NADH + H+ (R00935, EC 1.2.1.27). Catalysed by malonate-semialdehyde dehydrogenase (acetylating) / methylmalonate-semialdehyde dehydrogenase: MAALD49_12020.
  Succinate <=> Succinyl-CoA. ATP + Succinate + CoA <=> ADP + Orthophosphate + Succinyl-CoA (R00405, EC 6.2.1.5). Catalysed by succinyl-CoA synthetase alpha subunit: MAALD49_21790; succinyl-CoA synthetase beta subunit: sucC (MAALD49_21800).
  Glycerone phosphate => Methylglyoxal. Glycerone phosphate <=> Methylglyoxal + Orthophosphate (R01016, EC 4.2.3.3). Catalysed by methylglyoxal synthase: mgsA (MAALD49_15230).

Modules complete in this genome:
  Methylcitrate cycle (M00982)
